S-adenosylmethioninamine biosynthesis in Metallosphaera cuprina Ar-4

Class: Amine and polyamine biosynthesis. Proteins placed by automatic annotation (unreviewed entries).

Sub-pathway: S-adenosylmethioninamine from S-adenosyl-L-methionine
Step 1 of 1: adenosylmethionine decarboxylase (EC 4.1.1.50). Genes: speH (Mcup_0348, F4FZM7)
  S-adenosyl-L-methionine + H(+) = S-adenosyl 3-(methylsulfanyl)propylamine + CO2 [RHEA:15981]
